Methane metabolism in unclassified Oscillibacter (metagenomic species pangenome msp_0841)
Subsystem of Gut microbiome atlas model msp_0841, a genome-scale metabolic model of unclassified Oscillibacter (metagenomic species pangenome msp_0841). It holds 4 reactions.
The model file names no subsystems; reactions are grouped by the subsystem or pathway that their identifiers have in BiGG, VMH, KEGG or MetaCyc, so a group may be only a fragment of its pathway.

1. ATP:D-fructose-6-phosphate 1-phosphotransferase (rxn00545), EC 2.7.1.11
   ATP + D-fructose-6-phosphate → ADP + D-fructose-1,6-bisphosphate  (cytosol)

2. D-Fructose-1,6-bisphosphate D-glyceraldehyde-3-phosphate-lyase (rxn00786), EC 4.1.2.13
   D-fructose-1,6-bisphosphate ⇌ Glycerone-phosphate + Glyceraldehyde3-phosphate  (cytosol)

3. rxn07849, EC 1.2.99.5
   H2O + Formylmethanofuran ⇌ Formate + Methanofuran  (cytosol)

4. Formate:NADP+ oxidoreductase (rxn00103), EC 1.2.1.43
   NADP + Formate → NADPH + CO2  (cytosol)